Pathway: Teichoic acid biosynthesis - Exiguobacterium sp. U13-1
KEGG pathway exu00552
Organism: Exiguobacterium sp. U13-1 (Prokaryotes > Bacteria > Bacilli > Exiguobacterium)
Genes are placed on KEGG's reference pathway by orthology. The organism may not use every step.
Class: Metabolism > Glycan biosynthesis and metabolism

Reactions
di-trans,poly-cis-Undecaprenyl diphosphate => di-trans,poly-cis-Undecaprenyl phosphate. di-trans,poly-cis-Undecaprenyl diphosphate + H2O <=> di-trans,poly-cis-Undecaprenyl phosphate + Orthophosphate (R05627, EC 3.6.1.27). Catalysed by undecaprenyl-diphosphatase: ESP131_04605.
UDP-N-acetyl-D-glucosamine + di-trans,poly-cis-Undecaprenyl phosphate => N-Acetyl-alpha-D-glucosaminyl-diphospho-ditrans,octacis-undecaprenol. UDP-N-acetyl-D-glucosamine + di-trans,poly-cis-Undecaprenyl phosphate <=> N-Acetyl-alpha-D-glucosaminyl-diphospho-ditrans,octacis-undecaprenol + UMP (R12859, EC 2.7.8.33). Catalysed by UDP-GlcNAc:undecaprenyl-phosphate/decaprenyl-phosphate GlcNAc-1-phosphate transferase: ESP131_15670.
N-Acetyl-alpha-D-glucosaminyl-diphospho-ditrans,octacis-undecaprenol + UDP-N-acetyl-D-mannosamine => N-Acetyl-beta-D-mannosaminyl-(1->4)-N-acetyl-alpha-D-glucosaminyl-diphospho-ditrans,octacis-undecaprenol. UDP-N-acetyl-D-mannosamine + N-Acetyl-alpha-D-glucosaminyl-diphospho-ditrans,octacis-undecaprenol <=> N-Acetyl-beta-D-mannosaminyl-(1->4)-N-acetyl-alpha-D-glucosaminyl-diphospho-ditrans,octacis-undecaprenol + UDP (R06129, EC 2.4.1.187). Catalysed by N-acetylglucosaminyldiphosphoundecaprenol N-acetyl-beta-D-mannosaminyltransferase: ESP131_01405.
N-Acetyl-beta-D-mannosaminyl-(1->4)-N-acetyl-alpha-D-glucosaminyl-diphospho-ditrans,octacis-undecaprenol + CDP-glycerol => 4-O-[(2R)-1-Glycerophospho]-N-acetyl-beta-D-mannosaminyl-(1->4)-N-acetyl-alpha-D-glucosaminyl-diphospho-ditrans,octacis-undecaprenol. CDP-glycerol + N-Acetyl-beta-D-mannosaminyl-(1->4)-N-acetyl-alpha-D-glucosaminyl-diphospho-ditrans,octacis-undecaprenol <=> CMP + 4-O-[(2R)-1-Glycerophospho]-N-acetyl-beta-D-mannosaminyl-(1->4)-N-acetyl-alpha-D-glucosaminyl-diphospho-ditrans,octacis-undecaprenol (R12860, EC 2.7.8.44). Catalysed by teichoic acid glycerol-phosphate primase: ESP131_05545.
CDP-glycerol + 4-O-[(2R)-1-Glycerophospho]-N-acetyl-beta-D-mannosaminyl-(1->4)-N-acetyl-alpha-D-glucosaminyl-diphospho-ditrans,octacis-undecaprenol => PolyGroP-WTA. n CDP-glycerol + 4-O-[(2R)-1-Glycerophospho]-N-acetyl-beta-D-mannosaminyl-(1->4)-N-acetyl-alpha-D-glucosaminyl-diphospho-ditrans,octacis-undecaprenol <=> n CMP + PolyGroP-WTA (R12861, EC 2.7.8.12). Catalysed by CDP-glycerol glycerophosphotransferase: ESP131_15805, ESP131_09300, ESP131_05535.
PolyGroP-WTA + UDP-D-glucose => alpha-Glycosylated WTA. n UDP-D-glucose + PolyGroP-WTA <=> n UDP + alpha-Glycosylated WTA (R12862, EC 2.4.1.52). Catalysed by poly(glycerol-phosphate) alpha-glucosyltransferase: ESP131_09260, ESP131_09305.
CDP-ribitol + 4-O-[(2R)-1-Glycerophospho]-N-acetyl-beta-D-mannosaminyl-(1->4)-N-acetyl-alpha-D-glucosaminyl-diphospho-ditrans,octacis-undecaprenol => Und-PP-GlcNAc-ManNAc-GroP-RboP. CDP-ribitol + 4-O-[(2R)-1-Glycerophospho]-N-acetyl-beta-D-mannosaminyl-(1->4)-N-acetyl-alpha-D-glucosaminyl-diphospho-ditrans,octacis-undecaprenol <=> CMP + Und-PP-GlcNAc-ManNAc-GroP-RboP (R12864, EC 2.7.8.46). Catalysed by teichoic acid ribitol-phosphate primase: ESP131_03405.
CDP-ribitol + Und-PP-GlcNAc-ManNAc-GroP-RboP => PolyRboP-WTA. n CDP-ribitol + Und-PP-GlcNAc-ManNAc-GroP-RboP <=> n CMP + PolyRboP-WTA (R12865, EC 2.7.8.47). Catalysed by CDP-ribitol ribitolphosphotransferase / teichoic acid ribitol-phosphate polymerase: ESP131_03390.
(GlcNAc)1 (Gro)2 (ManNAc)1 (P)2 (PP-Und)1 + CDP-ribitol => (GlcNAc)1 (Gro)2 (ManNAc)1 (Rib-ol)1 (*)1 (P)3 (PP-Und)1. n CDP-ribitol + G13172 <=> n CMP + G13173 (R12869, EC 2.7.8.14). Catalysed by CDP-ribitol ribitolphosphotransferase / teichoic acid ribitol-phosphate polymerase: ESP131_03390.
UDP-N-acetyl-alpha-D-glucosamine => UDP-2-acetamido-4-dehydro-2,6-dideoxyglucose. UDP-N-acetyl-alpha-D-glucosamine <=> UDP-2-acetamido-4-dehydro-2,6-dideoxyglucose + H2O (R10266, EC 4.2.1.135). Catalysed by UDP-N-acetylglucosamine 4,6-dehydratase: ESP131_00060, ESP131_16175.
UDP-D-glucose + 1,2-Diacyl-sn-glycerol => beta-Glc-DAG. UDP-D-glucose + 1,2-Diacyl-sn-glycerol <=> UDP + beta-Glc-DAG (R12898, EC 2.4.1.315). Catalysed by processive 1,2-diacylglycerol beta-glucosyltransferase: ESP131_09880.
UDP-D-glucose + beta-Glc-DAG => Glc2-DAG. UDP-D-glucose + beta-Glc-DAG <=> UDP + Glc2-DAG (R12899, EC 2.4.1.315). Catalysed by processive 1,2-diacylglycerol beta-glucosyltransferase: ESP131_09880.
Phosphatidylglycerol + Glc2-DAG => GroP-Glc2DAG. Phosphatidylglycerol + Glc2-DAG <=> 1,2-Diacyl-sn-glycerol + GroP-Glc2DAG (R12900, EC 2.7.8.20). Catalysed by lipoteichoic acid synthase: ESP131_06990, ESP131_00695.
Phosphatidylglycerol + GroP-Glc2DAG => Polyglycerolphosphate lipoteichoic acid. n Phosphatidylglycerol + GroP-Glc2DAG <=> n 1,2-Diacyl-sn-glycerol + Polyglycerolphosphate lipoteichoic acid (R12901). Catalysed by lipoteichoic acid synthase: ESP131_06990, ESP131_00695.
Phosphatidylglycerol + GroP-Gal-Glc-DAG => Polyglycerolphosphate lipoteichoic acid. n Phosphatidylglycerol + GroP-Gal-Glc-DAG <=> n 1,2-Diacyl-sn-glycerol + Polyglycerolphosphate lipoteichoic acid (R12813). Catalysed by lipoteichoic acid synthase: ESP131_06990, ESP131_00695.

Other genes on the map
ESP131_05380: transcriptional regulator [K01005; EC 2.7.8.-]
ESP131_15650: transcriptional regulator [K01005; EC 2.7.8.-]
ESP131_00090: trascriptional regulator [K01005; EC 2.7.8.-]
ESP131_16120: trascriptional regulator [K01005; EC 2.7.8.-]
ESP131_06675: transcriptional regulator [K01005; EC 2.7.8.-]
ESP131_04960: transcriptional regulator [K01005; EC 2.7.8.-]
